L-valine biosynthesis in Bifidobacterium scaligerum

Class: Amino-acid biosynthesis. Proteins placed by automatic annotation (unreviewed entries).

Sub-pathway: L-valine from pyruvate
Step 1 of 4: acetolactate synthase (EC 2.2.1.6). Genes: CUU80_08825 (A0A2M9HP10), CUU80_08830 (A0A2M9HP48)
  2 pyruvate + H(+) = (2S)-2-acetolactate + CO2 [RHEA:25249]
Step 2 of 4: ketol-acid reductoisomerase (NADP(+)) (EC 1.1.1.86); ketol-acid reductoisomerase [NAD(P)(+)] (EC 1.1.1.383). Genes: ilvC (CUU80_09435, A0A2M9HNK7), ilvC (CUU80_09430, A0A2M9HNL7)
  (2R)-2,3-dihydroxy-3-methylbutanoate + NADP(+) = (2S)-2-acetolactate + NADPH + H(+) [RHEA:22068]
  (2R,3R)-2,3-dihydroxy-3-methylpentanoate + NADP(+) = (S)-2-ethyl-2-hydroxy-3-oxobutanoate + NADPH + H(+) [RHEA:13493]
Step 3 of 4: dihydroxy-acid dehydratase (EC 4.2.1.9). Genes: ilvD (CUU80_04555, A0A2M9HR63)
  (2R,3R)-2,3-dihydroxy-3-methylpentanoate = (S)-3-methyl-2-oxopentanoate + H2O [RHEA:27694]
  (2R)-2,3-dihydroxy-3-methylbutanoate = 3-methyl-2-oxobutanoate + H2O [RHEA:24809]
Step 4 of 4: branched-chain-amino-acid transaminase (EC 2.6.1.42). Genes: CUU80_03115 (A0A2M9HTI4)
  L-leucine + 2-oxoglutarate = 4-methyl-2-oxopentanoate + L-glutamate [RHEA:18321]
  L-valine + 2-oxoglutarate = 3-methyl-2-oxobutanoate + L-glutamate [RHEA:24813]
  L-isoleucine + 2-oxoglutarate = (S)-3-methyl-2-oxopentanoate + L-glutamate [RHEA:24801]
